# Francisella tularensis subsp. tularensis

Carbohydrate-active enzymes of this genome, by CAZy family (locus or protein name [GenBank protein]).
Taxonomy ID: 119856
Lineage: cellular organisms; Bacteria; Pseudomonadati; Pseudomonadota; Gammaproteobacteria; Thiotrichales; Francisellaceae; Francisella; Francisella tularensis
Glycoside Hydrolases (GH) in 16 proteins; GlycosylTransferases (GT) in 20 proteins; Carbohydrate Esterases (CE) in 2 proteins; Carbohydrate-Binding Modules (CBM) in 5 proteins

GH3 (2): HHA30_08190 [QYN74810.1]; HHA30_04785 [QYN74239.1]
GH18 (2): HHA30_00340 [QYN73474.1]; HHA30_09280 [QYN74991.1]
GH18+CBM5+CBM5 (1): HHA30_03685 [QYN74054.1]
GH23 (1): HHA30_02055 [QYN73777.1]
GH32 (1): HHA30_08610 [QYN74883.1]
GH33 (1): HHA30_02050 [QYN73776.1]
GH73 (2): HHA30_06455 [QYN74527.1]; HHA30_05215 [QYN74313.1]
GH77 (1): HHA30_02150 (MalQ) [QYN73793.1]
GH102 (1): HHA30_06580 [QYN74550.1]
GHnc (2): HHA30_02760 [QYN73894.1]; HHA30_05355 [QYN74339.1]
GT2 (6): HHA30_07495 [QYN74700.1]; HHA30_07600 [QYN74713.1]; HHA30_04120 [QYN74127.1]; HHA30_04115 [QYN74126.1]; HHA30_08530 [QYN74870.1]; HHA30_02325 [QYN73820.1]
GT4 (6): HHA30_07625 [QYN74718.1]; HHA30_06400 [QYN74516.1]; HHA30_00040 (fragment) [QYN73420.1]; HHA30_04090 [QYN74121.1]; HHA30_07645 [QYN74722.1]; HHA30_04125 [QYN74128.1]
GT5 (1): HHA30_02140 (GlgA) [QYN73791.1]
GT8 (1): HHA30_06410 [QYN74518.1]
GT19 (1): HHA30_08205 (LpxB) [QYN74813.1]
GT28 (1): HHA30_04210 (MurG) [QYN74139.1]
GT30 (1): HHA30_08165 (WaaA) [QYN74806.1]
GT35 (1): HHA30_02145 [QYN73792.1]
GT119 (1): HHA30_02315 (FtsW) [QYN73818.1]
GT121 (1): HHA30_06415 [QYN74519.1]
CE9 (1): HHA30_06050 (NagA) [QYN74458.1]
CE11 (1): HHA30_00985 [QYN73584.1]
CBM48+GH13 (2): HHA30_02120 (PulA) [QYN73788.1]; HHA30_02125 (GlgB) [QYN73789.1]
CBM73+CBM5 (1): HHA30_08250 (fragment) [QYN75059.1]